Amino sugar and nucleotide sugar metabolism - Paenibacillus naphthalenovorans
KEGG pathway pnp00520
Organism: Paenibacillus naphthalenovorans (Prokaryotes > Bacteria > Bacilli > Paenibacillus)
Derived from the reference map by orthology, which does not show that the pathway is active here.
Class: Metabolism > Glycan biosynthesis and metabolism

## UDP-MurNAc biosynthesis, Fru-6P => UDP-MurNAc (module M00995, complete in this genome)
1) D-Fructose 6-phosphate => D-Glucosamine 6-phosphate. L-Glutamine + D-Fructose 6-phosphate <=> L-Glutamate + D-Glucosamine 6-phosphate (R00768, EC 2.6.1.16). Catalysed by glutamine---fructose-6-phosphate transaminase (isomerizing): IJ22_46740.
2) D-Glucosamine 6-phosphate <=> alpha-D-Glucosamine 1-phosphate. alpha-D-Glucosamine 1-phosphate <=> D-Glucosamine 6-phosphate (R02060, EC 5.4.2.10). Catalysed by phosphoglucosamine mutase: IJ22_46730.
3) alpha-D-Glucosamine 1-phosphate => N-Acetyl-alpha-D-glucosamine 1-phosphate. Acetyl-CoA + alpha-D-Glucosamine 1-phosphate <=> CoA + N-Acetyl-alpha-D-glucosamine 1-phosphate (R05332, EC 2.3.1.157). Catalysed by bifunctional UDP-N-acetylglucosamine pyrophosphorylase / glucosamine-1-phosphate N-acetyltransferase: IJ22_45100.
4) N-Acetyl-alpha-D-glucosamine 1-phosphate => UDP-N-acetyl-alpha-D-glucosamine. UTP + N-Acetyl-alpha-D-glucosamine 1-phosphate <=> Diphosphate + UDP-N-acetyl-alpha-D-glucosamine (R00416, EC 2.7.7.23). Catalysed by bifunctional UDP-N-acetylglucosamine pyrophosphorylase / glucosamine-1-phosphate N-acetyltransferase: IJ22_45100.
5) UDP-N-acetyl-alpha-D-glucosamine => UDP-N-acetyl-3-(1-carboxyvinyl)-D-glucosamine. Phosphoenolpyruvate + UDP-N-acetyl-alpha-D-glucosamine <=> UDP-N-acetyl-3-(1-carboxyvinyl)-D-glucosamine + Orthophosphate (R00660, EC 2.5.1.7). Catalysed by UDP-N-acetylglucosamine 1-carboxyvinyltransferase: IJ22_09890, IJ22_25430, IJ22_42150, IJ22_44700.
6) UDP-N-acetyl-3-(1-carboxyvinyl)-D-glucosamine => UDP-N-acetylmuramate. UDP-N-acetylmuramate + NAD+ <=> UDP-N-acetyl-3-(1-carboxyvinyl)-D-glucosamine + NADH + H+ (R03191, EC 1.3.1.98). Catalysed by UDP-N-acetylmuramate dehydrogenase: IJ22_09880. Alternatively: UDP-N-acetylmuramate + NADP+ <=> UDP-N-acetyl-3-(1-carboxyvinyl)-D-glucosamine + NADPH + H+ (R03192, EC 1.3.1.98). Catalysed by UDP-N-acetylmuramate dehydrogenase: IJ22_09880.

## UDP-Glc biosynthesis, Glc => UDP-Glc (module M00549, complete in this genome)
1) alpha-D-Glucose => alpha-D-Glucose 6-phosphate. ATP + alpha-D-Glucose <=> ADP + alpha-D-Glucose 6-phosphate (R01786, EC 2.7.1.2). Catalysed by glucokinase: IJ22_40760.
2) alpha-D-Glucose 6-phosphate <=> D-Glucose 1-phosphate. D-Glucose 1-phosphate <=> alpha-D-Glucose 6-phosphate (R00959, EC 5.4.2.2). Catalysed by phosphoglucomutase: IJ22_42060; phosphomannomutase / phosphoglucomutase: IJ22_48990.
3) D-Glucose 1-phosphate <=> UDP-glucose. UTP + D-Glucose 1-phosphate <=> Diphosphate + UDP-glucose (R00289, EC 2.7.7.9). Catalysed by UTP--glucose-1-phosphate uridylyltransferase: IJ22_03270, IJ22_19880.

## GDP-Man biosynthesis, Fru-6P => GDP-Man (module M01000, complete in this genome)
1) D-Fructose 6-phosphate <=> D-Mannose 6-phosphate. D-Mannose 6-phosphate <=> D-Fructose 6-phosphate (R00772, EC 5.3.1.8). Catalysed by mannose-6-phosphate isomerase: IJ22_36710, IJ22_37470.
2) D-Mannose 6-phosphate <=> D-Mannose 1-phosphate (R01818, EC 5.4.2.8). Catalysed by phosphomannomutase / phosphoglucomutase: IJ22_48990.
3) D-Mannose 1-phosphate <=> GDP-mannose. GTP + D-Mannose 1-phosphate <=> Diphosphate + GDP-mannose (R00885, EC 2.7.7.13). Catalysed by mannose-1-phosphate guanylyltransferase: IJ22_48960; mannose-1-phosphate guanylyltransferase: IJ22_03380, IJ22_43810.

## UDP-Gal biosynthesis, Gal => UDP-Gal (module M00554, complete in this genome)
1) alpha-D-Galactose => alpha-D-Galactose 1-phosphate. ATP + alpha-D-Galactose <=> ADP + alpha-D-Galactose 1-phosphate (R01092, EC 2.7.1.6). Catalysed by galactokinase: IJ22_44330.
2) alpha-D-Galactose 1-phosphate <=> UDP-alpha-D-galactose. UDP-glucose + alpha-D-Galactose 1-phosphate <=> D-Glucose 1-phosphate + UDP-alpha-D-galactose (R00955, EC 2.7.7.12). Catalysed by UDPglucose--hexose-1-phosphate uridylyltransferase: IJ22_44350.

## Further reactions
- UDP-glucose => UDP-glucuronate. UDP-glucose + H2O + 2 NAD+ <=> UDP-glucuronate + 2 NADH + 2 H+ (R00286, EC 1.1.1.22). Catalysed by UDPglucose 6-dehydrogenase: IJ22_03340.
- UDP-glucose <=> UDP-alpha-D-galactose (R00291, EC 5.1.3.2). Catalysed by UDP-glucose 4-epimerase: IJ22_15270, IJ22_27740, IJ22_44340.
- D-Glucosamine 6-phosphate => D-Fructose 6-phosphate. D-Glucosamine 6-phosphate + H2O <=> D-Fructose 6-phosphate + Ammonia (R00765, EC 3.5.99.6). Catalysed by glucosamine-6-phosphate deaminase: IJ22_04230, IJ22_49100.
- UDP-N-acetyl-alpha-D-glucosamine <=> UDP-N-acetyl-D-mannosamine (R00420, EC 5.1.3.14). Catalysed by UDP-N-acetylglucosamine 2-epimerase (non-hydrolysing): IJ22_42390.
- N-Acetyl-D-glucosamine <=> N-Acetyl-D-mannosamine (R01207, EC 5.1.3.8). Catalysed by N-acylglucosamine 2-epimerase: IJ22_49130.
- N-Acetyl-D-glucosamine 6-phosphate => D-Glucosamine 6-phosphate. N-Acetyl-D-glucosamine 6-phosphate + H2O <=> D-Glucosamine 6-phosphate + Acetate (R02059, EC 3.5.1.25). Catalysed by N-acetylglucosamine-6-phosphate deacetylase: IJ22_04220, IJ22_49040.
- Chitobiose => N-Acetyl-D-glucosamine. Chitobiose + H2O <=> 2 N-Acetyl-D-glucosamine (R00022, EC 3.2.1.52). Catalysed by beta-N-acetylhexosaminidase: IJ22_39640.
- alpha-D-Glucose 6-phosphate <=> beta-D-Fructose 6-phosphate (R02740, EC 5.3.1.9). Catalysed by glucose-6-phosphate isomerase: IJ22_37950.
- alpha-D-Glucose 6-phosphate <=> D-Fructose 6-phosphate (R13199, EC 5.3.1.9). Catalysed by glucose-6-phosphate isomerase: IJ22_37950.
- D-Glucose 1-phosphate <=> ADP-glucose. ATP + D-Glucose 1-phosphate <=> Diphosphate + ADP-glucose (R00948, EC 2.7.7.27). Catalysed by glucose-1-phosphate adenylyltransferase: IJ22_22340, IJ22_22350.
- D-Fructose => D-Fructose 6-phosphate. ATP + D-Fructose <=> ADP + D-Fructose 6-phosphate (R00760, EC 2.7.1.4). Catalysed by fructokinase: IJ22_08550.
- D-Glucose => alpha-D-Glucose 6-phosphate. Protein N(pi)-phospho-L-histidine + D-Glucose <=> Protein histidine + alpha-D-Glucose 6-phosphate (R02738, EC 2.7.1.199). Catalysed by glucose PTS system EIICBA or EIICB component: IJ22_11370.

## Modules complete in this genome
- UDP-Glc biosynthesis, Glc => UDP-Glc (M00549)
- UDP-Gal biosynthesis, Gal => UDP-Gal (M00554)
- UDP-GlcNAc biosynthesis, prokaryotes, Fru-6P => UDP-GlcNAc (M00909)
- UDP-MurNAc biosynthesis, Fru-6P => UDP-MurNAc (M00995)
- GDP-Man biosynthesis, Fru-6P => GDP-Man (M01000)
